Iron-sulfur cluster biosynthesis in Antrodiella citrinella

Class: Cofactor biosynthesis. Proteins placed by automatic annotation (unreviewed entries).

Other members. Genes: EUX98_g493 (A0A4S4NCA1)
